Riboflavin biosynthesis in Salmonella enterica subsp. arizonae

Class: Cofactor biosynthesis. Proteins placed by automatic annotation (unreviewed entries).

Sub-pathway: 2-hydroxy-3-oxobutyl phosphate from D-ribulose 5-phosphate
Step 1 of 1: 3,4-dihydroxy-2-butanone-4-phosphate synthase (EC 4.1.99.12). Genes: ribB (NCTC7307_00781, A0A2X4TLE9)
  D-ribulose 5-phosphate = (2S)-2-hydroxy-3-oxobutyl phosphate + formate + H(+) [RHEA:18457]

Sub-pathway: 5-amino-6-(D-ribitylamino)uracil from GTP
Step 1 of 4: GTP cyclohydrolase II (EC 3.5.4.25). Genes: ribA (NCTC7307_02729, A0A2X4TRZ9)
  GTP + 4 H2O = 2,5-diamino-6-hydroxy-4-(5-phosphoribosylamino)-pyrimidine + formate + 2 phosphate + 3 H(+) [RHEA:23704]
Step 2 of 4: diaminohydroxyphosphoribosylaminopyrimidine deaminase (EC 3.5.4.26); 5-amino-6-(5-phosphoribosylamino)uracil reductase (EC 1.1.1.193). Genes: ribD (NCTC7307_04175, A0A2X4WS77)
  2,5-diamino-6-hydroxy-4-(5-phosphoribosylamino)-pyrimidine + H2O + H(+) = 5-amino-6-(5-phospho-D-ribosylamino)uracil + NH4(+) [RHEA:21868]
  5-amino-6-(5-phospho-D-ribitylamino)uracil + NADP(+) = 5-amino-6-(5-phospho-D-ribosylamino)uracil + NADPH + H(+) [RHEA:17845]

Sub-pathway: riboflavin from 2-hydroxy-3-oxobutyl phosphate and 5-amino-6-(D-ribitylamino)uracil
Step 1 of 2: 6,7-dimethyl-8-ribityllumazine synthase (EC 2.5.1.78). Genes: ribH (NCTC7307_04174, A0A2X4TIR6)
  (2S)-2-hydroxy-3-oxobutyl phosphate + 5-amino-6-(D-ribitylamino)uracil = 6,7-dimethyl-8-(1-D-ribityl)lumazine + phosphate + 2 H2O + H(+) [RHEA:26152]
Step 2 of 2: riboflavin synthase (EC 2.5.1.9). Genes: ribE_1 (NCTC7307_03081, A0A2X4TF05), ribE_2 (NCTC7307_03082, A0A2X4TXH2)
  2 6,7-dimethyl-8-(1-D-ribityl)lumazine + H(+) = 5-amino-6-(D-ribitylamino)uracil + riboflavin [RHEA:20772]
